EMBL GEMs Streptacidiphilus rugosus AM 16: Aromatic Compound degradation
Organism: Streptacidiphilus rugosus AM 16
8 reactions and 4 genes.
The model file names no subsystems; reactions are grouped by the subsystem or pathway that their identifiers have in BiGG, VMH, KEGG or MetaCyc, so a group may be only a fragment of its pathway.

reaction | equation | compartment | EC | gene rule | PMID
Benzoylsuccinyl-CoA thiolase | Coenzyme A + 4 H+ + O-Succinylbenzoyl-CoA <-> Succinyl-CoA + Benzoyl-CoA | cytosol | - | - | -
Succinyl:benzoate CoA transferase | 4 H+ + Succinyl-CoA + Benzoate <-> Succinate + Benzoyl-CoA | cytosol | - | - | -
Succinyl:4-hydroxybenzoate CoA transferase | 4-Hydroxybenzoate + Succinyl-CoA <-> Succinate + 4 hydroxybenoyl CoA | cytosol | - | - | -
Benzyl alcohol dehydrogenase | Nicotinamide adenine dinucleotide + Benzyl alcohol <-> H+ + Nicotinamide adenine dinucleotide - reduced + Benzaldehyde | cytosol | 1.1.1.90 | WP_037605041.1 | -
Benzaldehyde dehydrogenase | H2O + Nicotinamide adenine dinucleotide + Benzaldehyde -> 2 H+ + Nicotinamide adenine dinucleotide - reduced + Benzoate | cytosol | 1.2.1.29 | WP_037610738.1 | -
Benzoate CoA ligase | ATP + Coenzyme A + 4 H+ + Benzoate -> AMP + Diphosphate + Benzoyl-CoA | cytosol | 6.2.1.25 | WP_084714084.1 | -
VNDH 2 | H2O + Nicotinamide adenine dinucleotide + 4-Hydroxybenzaldehyde -> 4-Hydroxybenzoate + 2 H+ + Nicotinamide adenine dinucleotide - reduced | cytosol | 1.2.1.64 | WP_037601421.1 or WP_037610738.1 | -
4-hydroxybenzoate--coenzyme A ligase | 4-Hydroxybenzoate + ATP + Coenzyme A -> AMP + Diphosphate + 4 hydroxybenoyl CoA | cytosol | 6.2.1.27 | WP_084714084.1 | -

Genes: WP_084714084.1, WP_037605041.1, WP_037610738.1, WP_037601421.1